One subsystem of 131111.13 (emmamglass/PATHGENN), a genome-scale metabolic model of Schaalia turicensis: 4 reactions and 4 genes.
The model file names no subsystems; reactions are grouped by the subsystem or pathway that their identifiers have in BiGG, VMH, KEGG or MetaCyc, so a group may be only a fragment of its pathway.
The model names genes by KEGG entries, such as soo:FBF35_09025. These are probably homologs, not this organism's own genes.

1. L-Aspartate 1-Carboxy-Lyase (Beta-Alanine-Forming), EC 4.1.1.11, 4.1.1.15
   L-Aspartate + H+ -> beta-Alanine + CO2  (cytosol)
   Genes: soo:FBF35_09025

2. Pantoate:Beta-Alanine Ligase (Amp-Forming), EC 6.3.2.1
   beta-Alanine + Pantoate + ATP -> PAN + PPi + AMP + 2 H+  (cytosol)
   Genes: soo:FBF35_09030

3. 3-Hydroxypropionyl-CoA hydro-lyase, EC 4.2.1.116, 4.2.1.17
   3-Hydroxypropanoyl-CoA <-> H2O + Acrylyl-CoA  (cytosol)
   Genes: dex:HWD60_13890

4. Propanoyl-Coa:(Acceptor) 2,3-Oxidoreductase, EC 1.3.99.3
   Acrylyl-CoA + FADH2 -> FAD + Propionyl-CoA  (cytosol)
   Genes: boz:DBV39_08730

Genes: soo:FBF35_09030, boz:DBV39_08730, soo:FBF35_09025, dex:HWD60_13890

Subsystem: beta-Alanine metabolism